Organism: Actinophytocola xinjiangensis. Proteins placed by automatic annotation (unreviewed entries).

Sub-pathway: acetyl-CoA from acetate
Step 1 of 2: acetate kinase (EC 2.7.2.1). Genes: ackA (BLA60_02280, A0A7Z0WRJ0)
  acetate + ATP = acetyl phosphate + ADP [RHEA:11352]

Pathway: acetyl-CoA biosynthesis (metabolic intermediate biosynthesis) in Actinophytocola xinjiangensis.
